MapMan bin: Protein homeostasis > proteolysis > threonine-type peptidase activities > T3-class gamma-glutamyl transpeptidase (GGT)
Species: Daucus carota
Database: MapMan bin assignment (PLAZA 5.0)
Identifier: 19.4.4.1
Parent bin: Protein homeostasis > proteolysis > threonine-type peptidase activities

Genes assigned to this bin (3):
- DCAR_001003
- DCAR_012019
- DCAR_028634
